Pyridoxine 5'-phosphate biosynthesis in Moellerella wisconsensis ATCC 35017

Class: Cofactor biosynthesis. Proteins placed by automatic annotation (unreviewed entries).

Sub-pathway: pyridoxine 5'-phosphate from D-erythrose 4-phosphate
Step 1 of 5: erythrose-4-phosphate dehydrogenase (EC 1.2.1.72). Genes: epd (M992_1135, A0A0N0IB24)
  D-erythrose 4-phosphate + NAD(+) + H2O = 4-phospho-D-erythronate + NADH + 2 H(+) [RHEA:12056]
Step 2 of 5: 4-phosphoerythronate dehydrogenase (EC 1.1.1.290). Genes: pdxB (M992_1594, A0A0N1KHZ6)
  4-phospho-D-erythronate + NAD(+) = (R)-3-hydroxy-2-oxo-4-phosphooxybutanoate + NADH + H(+) [RHEA:18829]
Step 3 of 5: phosphoserine transaminase (EC 2.6.1.52). Genes: serC (M992_2460, A0A0N0Z8Q2)
  O-phospho-L-serine + 2-oxoglutarate = 3-phosphooxypyruvate + L-glutamate [RHEA:14329]
  4-(phosphooxy)-L-threonine + 2-oxoglutarate = (R)-3-hydroxy-2-oxo-4-phosphooxybutanoate + L-glutamate [RHEA:16573]
Step 4 of 5: 4-hydroxythreonine-4-phosphate dehydrogenase (EC 1.1.1.262). Genes: pdxA (M992_0103, A0A0N1KJ56)
  4-(phosphooxy)-L-threonine + NAD(+) = 3-amino-2-oxopropyl phosphate + CO2 + NADH [RHEA:32275]
Step 5 of 5: pyridoxine 5'-phosphate synthase (EC 2.6.99.2). Genes: pdxJ (M992_1490, A0A0N0IAF7)
  3-amino-2-oxopropyl phosphate + 1-deoxy-D-xylulose 5-phosphate = pyridoxine 5'-phosphate + phosphate + 2 H2O + H(+) [RHEA:15265]
